Arachidonic acid metabolism in Clavispora lusitaniae (strain ATCC 42720)
Subsystem of Path2Models BMID000000140665, a genome-scale metabolic model of Clavispora lusitaniae (strain ATCC 42720). It holds 5 reactions and 5 genes.
The model assigns no subsystems; reactions are grouped by the KEGG pathway of their KEGG reaction, so a group may be only a fragment of its pathway. Arrows are two-way because the pipeline did not curate directions.

1. Glutathione: 15-HPETE oxidoreductase, EC 1.11.1.9
   15(S)-HPETE(1-) + 2 glutathione <=> glutathione disulfide(2-) + H2O + 15(S)-HETE(1-)  (intracellular)
   Genes: CLUG_05152
   KEGG R07035

2. Glutathione: 5-HPETE oxidoreductase, EC 1.11.1.9
   2 glutathione + 5(S)-HPTE <=> glutathione disulfide(2-) + H2O + 5-hydroxy-6E,8Z,11Z,14Z-icosatetraenoate  (intracellular)
   Genes: CLUG_05152
   KEGG R07034

3. Phosphatidylcholine 2-acylhydrolase, EC 3.1.1.4
   arachidonate + 1-acylglycerophosphocholine <=> a 1,2-diacyl-sn-glycero-3-phosphocholine + H2O  (intracellular)
   Genes: CLUG_00597
   KEGG R01317

4. (7E,9E,11Z,14Z)-(5S,6S)-5,6-Epoxyicosa-7,9,11,14-tetraenoate hydrolase, EC 3.3.2.6
   H2O + leukotriene A4(1-) <=> leukotriene B4(1-)  (intracellular)
   Genes: CLUG_03555
   KEGG R03057

5. (5-Glutamyl)-peptide:amino-acid 5-glutamyltransferase, EC 2.3.2.2
   H(+) + an L-amino acid + leukotriene C4 <=> 5-L-glutamyl amino acid + leukotriene D4  (intracellular)
   Genes: CLUG_04092 or CLUG_04481
   KEGG R03867